cis-vaccenate biosynthesis in Scytosiphon promiscuus
Subsystem of fwgem Scytosiphon promiscuus MALE, a genome-scale metabolic model of Scytosiphon promiscuus. It holds 5 reactions and 15 genes.

1. (Z)-hexadec-11-enoyl-[acyl-carrier protein]:malonyl-[acyl-carrier protein] C-acyltransferase (decarboxylating)
   a palmitoleoyl-[acp] + a malonyl-[acp] + H+ => an (11Z)-3-oxooctadec-11-enoyl-[acp] + CO2 + a soluble [acyl-carrier protein]  (cytosol)
   Genes: (S_promiscuus_M_contig13_2202_1) or (S_promiscuus_M_contig5_14941_1) or (S_promiscuus_M_contig1_688_1)

2. 3-oxo-cis-vaccenoyl-[acyl-carrier protein] reductase
   an (11Z)-3-oxooctadec-11-enoyl-[acp] + NADPH + H+ => a (3R,11Z)-3-hydroxyoctadec-11-enoyl-[acp] + NADP+  (cytosol)
   Genes: (S_promiscuus_M_contig2_5142_1) or (S_promiscuus_M_contig3_8888_1) or (S_promiscuus_M_contig35_10985_1) or (S_promiscuus_M_contig35_10869_1) or (S_promiscuus_M_contig2_4855_1)

3. 3-hydroxy-cis-vaccenoyl-[acyl-carrier protein] dehydratase
   a (3R,11Z)-3-hydroxyoctadec-11-enoyl-[acp] => a (2E,11Z)-octadeca-2,11-dienoyl-[acp] + H2O  (cytosol)
   Genes: S_promiscuus_M_contig3_9452_1

4. enoyl-[acyl-carrier-protein] reductase
   a (2E,11Z)-octadeca-2,11-dienoyl-[acp] + NADH + H+ => a cis-vaccenoyl-[acp] + NAD+  (cytosol)
   Genes: (S_promiscuus_M_contig26_7769_1) or (S_promiscuus_M_contig1_724_1) or (S_promiscuus_M_contig49_14238_1)

5. RXN-9555
   a cis-vaccenoyl-[acp] + H2O => cis-vaccenate + a soluble [acyl-carrier protein] + H+  (cytosol)
   Genes: (S_promiscuus_M_contig2_5431_1) or (S_promiscuus_M_contig7_17323_1) or (S_promiscuus_M_contig44_13470_1)

Genes: S_promiscuus_M_contig13_2202_1, S_promiscuus_M_contig5_14941_1, S_promiscuus_M_contig1_688_1, S_promiscuus_M_contig2_5431_1, S_promiscuus_M_contig7_17323_1, S_promiscuus_M_contig44_13470_1, S_promiscuus_M_contig2_5142_1, S_promiscuus_M_contig3_8888_1, S_promiscuus_M_contig35_10985_1, S_promiscuus_M_contig35_10869_1, S_promiscuus_M_contig2_4855_1, S_promiscuus_M_contig3_9452_1, S_promiscuus_M_contig26_7769_1, S_promiscuus_M_contig1_724_1, S_promiscuus_M_contig49_14238_1